B cell receptor signaling pathway - Bubalus bubalis (water buffalo)
KEGG pathway bbub04662
Organism: Bubalus bubalis (water buffalo) (Eukaryotes > Animals > Mammals > Artiodactyla)
Projected from a reference pathway through KEGG orthologs, so not all of it need apply to this organism.
Class: Organismal Systems > Immune system

B cells are an important component of adaptive immunity. They produce and secrete millions of different antibody molecules, each of which recognizes a different (foreign) antigen. The B cell receptor (BCR) is an integral membrane protein complex that is composed of two immunoglobulin (Ig) heavy chains, two Ig light chains and two heterodimers of Ig-alpha and Ig-beta. After BCR ligation by antigen, three main protein tyrosine kinases (PTKs) -the SRC-family kinase LYN, SYK and the TEC-family kinase BTK- are activated. Phosphatidylinositol 3-kinase (PI3K) and phospholipase C-gamma 2 (PLC-gamma 2) are important downstream effectors of BCR signalling. This signalling ultimately results in the expression of immediate early genes that further activate the expression of other genes involved in B cell proliferation, differentiation and Ig production as well as other processes.

Interactions and regulation (reference wiring, genes placed by orthology):
* 112582609 [IGH]/112582664 [IGH] activates LYN.
* LYN phosphorylates CD79A, CD79B, BTK, SYK and CD19.
* LYN activates DAPP1 by phosphorylation.
* LYN activates BANK1.
* SYK phosphorylates BLNK and PLCG2.
* SYK activates PIK3AP1 by phosphorylation.
* BLNK binds BTK and GRB2.
* BTK phosphorylates PLCG2.
* PLCG2 binds BLNK.
* PLCG2 is linked to RASGRP3 and PRKCB via Diacylglycerol.
* PLCG2 activates D-myo-Inositol 1,4,5-trisphosphate.
* PRKCB activates CARD11 by phosphorylation.
* RASGRP3 activates KRAS/NRAS/112587129 [HRAS].
* KRAS/NRAS/112587129 [HRAS] acts indirectly on FOS/JUN.
* KRAS/NRAS/112587129 [HRAS] activates RAF1.
* RAF1 activates MAP2K1/MAP2K2 by phosphorylation.
* MAP2K1/MAP2K2 activates MAPK1/MAPK3 by phosphorylation.
* MAPK1/MAPK3 activates FOS/JUN by phosphorylation.
* GRB2 binds SOS1/SOS2.
* SOS1/SOS2 activates RASGRP3.
* PIK3AP1 binds PIK3CA group (PIK3CA, PIK3CB, PIK3CD, PIK3R2, PIK3R1, 102395384 [PIK3R1_2_3]).
* PIK3CA group is linked to AKT3/AKT1/AKT2 via Phosphatidylinositol-3,4,5-trisphosphate.
* AKT3/AKT1/AKT2 inhibits GSK3B by phosphorylation.
* AKT3/AKT1/AKT2 phosphorylates the complex of IKBKB + IKBKG + CHUK.
* DAPP1 activates RAC1/RAC2.
* BANK1 binds PLCG2.
* CD19 activates PIK3CA group and VAV2/VAV3/VAV1.
* PTPN6 binds 102400303 [LILR] group (102400303 [LILR], 102401256 [LILR], 102401331 [LILR], 102402993 [LILR], 102403267 [LILR], 102409866 [LILR], 112577674 [LILR], 123464548 [LILR], 123464553 [LILR], 123465154 [LILR], 123465162 [LILR], 123465163 [LILR], 123465164 [LILR]), CD22 and CD72.
* PTPN6 inhibits BTK and SYK by dephosphorylation.
* BLK binds BANK1.
* BLK activates PLCG2 by phosphorylation.
* VAV2/VAV3/VAV1 binds BLNK.
* VAV2/VAV3/VAV1 activates RAC1/RAC2.
* Calcium cation activates PPP3CA group (PPP3CA, PPP3CB, PPP3CC, PPP3R2).
* PPP3CA group dephosphorylates NFATC2/NFATC1/NFATC3.
* INPP5D/INPPL1 binds 102394636 [FCGR2B].
* INPP5D/INPPL1 inhibits Phosphatidylinositol-3,4,5-trisphosphate by dephosphorylation.
* The complex of MALT1 + BCL10 + CARD11 activates IKBKG by ubiquitination.
* IKBKB phosphorylates NFKBIB/NFKBIA/NFKBIE.
* NFKBIB/NFKBIA/NFKBIE dissociates from NFKB1/RELA.

Genes:
* CR2 (102389290): complement receptor type 2 isoform X5 [K04012]
* NFKBIE (102390146): NF-kappa-B inhibitor epsilon [K05872]
* NFATC3 (102390438): nuclear factor of activated T-cells, cytoplasmic 3 isoform X1 [K17333]
* PTPN6 (102390574): tyrosine-protein phosphatase non-receptor type 6 isoform X3 [K05697; EC 3.1.3.48]
* AKT3 (102391021): RAC-gamma serine/threonine-protein kinase isoform X4 [K04456; EC 2.7.11.1]
* BLNK (102392248): B-cell linker protein isoform X2 [K07371]
* CD81 (102392396): CD81 antigen isoform X1 [K06508]
* RAC1 (102392559): ras-related C3 botulinum toxin substrate 1 isoform X1 [K04392]
* SOS1 (102392913): son of sevenless homolog 1 isoform X3 [K03099]
* KRAS (102392995): GTPase KRas isoform X2 [K07827]
* CD72 (102393523): B-cell differentiation antigen CD72 [K06504]
* RAC2 (102393591): ras-related C3 botulinum toxin substrate 2 isoform X1 [K07860]
* FOS (102393791): proto-oncogene C-Fos [K04379]
* 102394636: low affinity immunoglobulin gamma Fc receptor II-b [K12560]
* LYN (102394691): tyrosine-protein kinase Lyn isoform X2 [K05854; EC 2.7.10.2]
* IKBKG (102394706): NF-kappa-B essential modulator isoform X6 [K07210]
* GRB2 (102394713): growth factor receptor-bound protein 2 [K04364]
* 102395384: phosphoinositide-3-kinase regulatory subunit alpha/beta/delta [K02649]
* INPP5D (102395550): phosphatidylinositol 3,4,5-trisphosphate 5-phosphatase 1 isoform X1 [K03084; EC 3.1.3.86]
* MAPK1 (102396206): mitogen-activated protein kinase 1 isoform X1 [K04371; EC 2.7.11.24]
* PLCG2 (102396307): 1-phosphatidylinositol 4,5-bisphosphate phosphodiesterase gamma-2 [K05859; EC 3.1.4.11]
* NFATC2 (102396612): nuclear factor of activated T-cells, cytoplasmic 2 isoform X5 [K17332]
* MAP2K1 (102396842): dual specificity mitogen-activated protein kinase kinase 1 isoform X1 [K04368; EC 2.7.12.2]
* MALT1 (102397161): mucosa-associated lymphoid tissue lymphoma translocation protein 1 isoform X7 [K07369; EC 3.4.22.-]
* BCL10 (102397528): B-cell lymphoma/leukemia 10 [K07368]
* BTK (102397606): tyrosine-protein kinase BTK isoform X1 [K07370; EC 2.7.10.2]
* RELA (102397938): transcription factor P65 [K04735]
* AKT1 (102397969): RAC-alpha serine/threonine-protein kinase isoform X1 [K04456; EC 2.7.11.1]
* AKT2 (102398761): RAC-beta serine/threonine-protein kinase [K04456; EC 2.7.11.1]
* IKBKB (102398886): inhibitor of nuclear factor kappa-B kinase subunit beta isoform X1 [K07209; EC 2.7.11.10]
* NRAS (102399487): GTPase NRas isoform X2 [K07828]
* CHUK (102399613): inhibitor of nuclear factor kappa-B kinase subunit alpha isoform X3 [K04467; EC 2.7.11.10]
* PPP3CA (102400064): serine/threonine-protein phosphatase 2B catalytic subunit alpha isoform isoform X1 [K04348; EC 3.1.3.16]
* 102400303: leukocyte immunoglobulin-like receptor [K06512]
* PIK3CA (102400519): phosphatidylinositol 4,5-bisphosphate 3-kinase catalytic subunit alpha isoform [K00922; EC 2.7.1.153]
* PPP3R2 (102400804): calcineurin subunit B type 2 [K06268]
* GSK3B (102401080): glycogen synthase kinase-3 beta isoform X2 [K03083; EC 2.7.11.26]
* 102401256: leukocyte immunoglobulin-like receptor [K06512]
* 102401331: leukocyte immunoglobulin-like receptor [K06512]
* MAP2K2 (102401744): dual specificity mitogen-activated protein kinase kinase 2 isoform X1 [K04369; EC 2.7.12.2]
* CD22 (102401889): B-cell receptor CD22 isoform X3 [K06467]
* INPPL1 (102402942): phosphatidylinositol 3,4,5-trisphosphate 5-phosphatase 2 isoform X1 [K15909; EC 3.1.3.86]
* 102402993: leukocyte immunoglobulin-like receptor [K06512]
* 102403267: leukocyte immunoglobulin-like receptor [K06512]
* MAPK3 (102403296): mitogen-activated protein kinase 3 [K04371; EC 2.7.11.24]
* CD79A (102403779): B-cell antigen receptor complex-associated protein alpha chain [K06506]
* NFKB1 (102403930): nuclear factor NF-kappa-B p105 subunit isoform X2 [K02580]
* PIK3CB (102404165): phosphatidylinositol 4,5-bisphosphate 3-kinase catalytic subunit beta isoform isoform X1 [K00922; EC 2.7.1.153]
* PIK3R2 (102404517): phosphatidylinositol 3-kinase regulatory subunit beta isoform X1 [K02649]
* PIK3CD (102404610): phosphatidylinositol 4,5-bisphosphate 3-kinase catalytic subunit delta isoform isoform X1 [K00922; EC 2.7.1.153]
* JUN (102405224): transcription factor AP-1 [K04448]
* CD79B (102405310): B-cell antigen receptor complex-associated protein beta chain isoform X1 [K06507]
* NFKBIB (102407178): NF-kappa-B inhibitor beta [K02581]
* PRKCB (102407189): protein kinase C beta type isoform X2 [K19662; EC 2.7.11.13]
* VAV2 (102407346): guanine nucleotide exchange factor VAV2 isoform X4 [K05730]
* PIK3AP1 (102408205): phosphoinositide 3-kinase adapter protein 1 isoform X1 [K12230]
* DAPP1 (102408620): dual adapter for phosphotyrosine and 3-phosphotyrosine and 3-phosphoinositide isoform X2 [K12229]
* CARD11 (102409373): caspase recruitment domain-containing protein 11 isoform X2 [K07367]
* 102409866: leukocyte immunoglobulin-like receptor [K06512]
* RASGRP3 (102410345): ras guanyl-releasing protein 3 isoform X1 [K12362]
* VAV3 (102412230): guanine nucleotide exchange factor VAV3 isoform X1 [K05730]
* SYK (102412306): tyrosine-protein kinase SYK isoform X2 [K05855; EC 2.7.10.2]
* BLK (102412376): tyrosine-protein kinase Blk isoform X1 [K08890; EC 2.7.10.2]
* NFKBIA (102412626): NF-kappa-B inhibitor alpha [K04734]
* SOS2 (102412823): son of sevenless homolog 2 [K03099]
* RAF1 (102412922): RAF proto-oncogene serine/threonine-protein kinase isoform X1 [K04366; EC 2.7.11.1]
* BANK1 (102413209): B-cell scaffold protein with ankyrin repeats isoform X4 [K26239]
* NFATC1 (102413480): nuclear factor of activated T-cells, cytoplasmic 1 isoform X3 [K04446]
* PPP3CB (102414534): serine/threonine-protein phosphatase 2B catalytic subunit beta isoform isoform X7 [K04348; EC 3.1.3.16]
* CD19 (102414636): B-lymphocyte antigen CD19 isoform X3 [K06465]
* PIK3R1 (102415109): phosphatidylinositol 3-kinase regulatory subunit alpha isoform X1 [K02649]
* VAV1 (102415287): proto-oncogene vav [K05730]
* PPP3CC (102415631): serine/threonine-protein phosphatase 2B catalytic subunit gamma isoform isoform X1 [K04348; EC 3.1.3.16]
* 112577674: leukocyte immunoglobulin-like receptor [K06512]
* 112582609: immunoglobulin heavy chain [K06856]
* 112582664: immunoglobulin heavy chain [K06856]
* 112587129: GTPase HRas-like [K02833]
* 123464548: leukocyte immunoglobulin-like receptor [K06512]
* 123464553: leukocyte immunoglobulin-like receptor [K06512]
* 123465154: leukocyte immunoglobulin-like receptor [K06512]
* 123465162: leukocyte immunoglobulin-like receptor [K06512]
* 123465163: leukocyte immunoglobulin-like receptor [K06512]
* 123465164: leukocyte immunoglobulin-like receptor [K06512]

Compounds on the reference map, across all species:
Calcium cation; Diacylglycerol; D-myo-Inositol 1,4,5-trisphosphate; Phosphatidylinositol-3,4,5-trisphosphate

Related pathways:
* MAPK signaling pathway; Calcium signaling pathway; NF-kappa B signaling pathway; Ubiquitin mediated proteolysis; PI3K-Akt signaling pathway; Complement and coagulation cascades; Regulation of actin cytoskeleton
